Metabolic network seed_Opt85962_1 of Helicobacter pylori (strain ATCC 700392 / 26695) (Campylobacter pylori): one group of reactions.

- 5-Methyltetrahydrofolate:L-homocysteine S-methyltransferase (rxn00693): (6S)-5,6,7,8-tetrahydrofolate + L-methionine <=> (6S)-5-methyl-5,6,7,8-tetrahydrofolate + L-homocysteine [cytoplasm]
- R05614 (rxn11946): S-adenosyl-L-homocysteine + ubiquinone-8 <=> S-adenosyl-L-methionine + 3-demethylubiquinol-8 [cytoplasm]
- R06859 (rxn04674): S-adenosyl-L-methionine + demethylphylloquinone => S-adenosyl-L-homocysteine + phylloquinone + H(+) [cytoplasm]. Genes: peg.1470
- 10-Formyltetrahydrofolate:5'-phosphoribosylglycinamide formyltransferase (rxn03004): N(2)-formyl-N(1)-(5-phospho-beta-D-ribosyl)glycinamide + (6S)-5,6,7,8-tetrahydrofolate + H(+) <=> N(1)-(5-phospho-beta-D-ribosyl)glycinamide + (6R)-10-formyltetrahydrofolate [cytoplasm]
- 5,10-Methylenetetrahydrofolate:glycine hydroxymethyltransferase (rxn00692): (6S)-5,6,7,8-tetrahydrofolate + L-serine <=> (6R)-5,10-methylene-5,6,7,8-tetrahydrofolate + glycine + H2O [cytoplasm]. Genes: peg.180
- 5,10-Methylenetetrahydrofolate:3-methyl-2-oxobutanoate hydroxymethyltransferase (rxn00912): (6S)-5,6,7,8-tetrahydrofolate + 2-dehydropantoate <=> (6R)-5,10-methylene-5,6,7,8-tetrahydrofolate + 3-methyl-2-oxobutanoate + H2O [cytoplasm]. Genes: peg.1045
- 5,10-Methylenetetrahydrofolate:dUMP C-methyltransferase (rxn01520): (6R)-5,10-methylene-5,6,7,8-tetrahydrofolate + dUMP => dTMP + 7,8-dihydrofolate [cytoplasm]
- S-adenosyl-L-methionine:3-(all-trans-octaprenyl)benzene-1,2-diol 2-O-methyltransferase (rxn03395): S-adenosyl-L-homocysteine + 2-methoxy-6-(all-trans-octaprenyl)phenol + H(+) <=> S-adenosyl-L-methionine + 3-(all-trans-octaprenyl)benzene-1,2-diol [cytoplasm]
- UDP-L-rhamnose:flavonol-3-O-D-glucoside L-rhamnosyltransferase (rxn03397): S-adenosyl-L-methionine + 6-methoxy-2-all-trans-octaprenyl-1,4-benzoquinone => S-adenosyl-L-homocysteine + 2-methoxy-5-methyl-6-all-trans-octaprenyl-1,4-benzoquinone + H(+) [cytoplasm]. Genes: peg.1470
- carbamoyl-phosphate:L-aspartate carbamoyltransferase (rxn01018): L-aspartate + carbamoyl phosphate => N-carbamoyl-L-aspartate + H(+) + phosphate [cytoplasm]. Genes: peg.1071

Group: Transferases: transferring one-carbon groups (EC 2.1)
